7,8-dihydroneopterin triphosphate biosynthesis in Spathaspora passalidarum NRRL Y-27907

Class: Cofactor biosynthesis. Proteins placed by automatic annotation (unreviewed entries).

Other members. Genes: SPAPADRAFT_63025 (G3ASI1)
